MapMan bin: Coenzyme metabolism > FMN/FAD biosynthesis > pyrimidine deaminase (PyrD)
Species: Vaccinium macrocarpon
Database: MapMan bin assignment (PLAZA 5.0)
Identifier: 7.10.4
Parent bin: Coenzyme metabolism > FMN/FAD biosynthesis

Genes assigned to this bin (1):
- vmacro13278
